L-methionine biosynthesis via salvage pathway in Alkalibacter saccharofermentans DSM 14828

Class: Amino-acid biosynthesis. Proteins placed by automatic annotation (unreviewed entries).

Other members. Genes: SAMN02746064_00481 (A0A1M4TFU3)
